L-histidine degradation into L-glutamate in Shinella fusca

Class: Amino-acid degradation. Proteins placed by automatic annotation (unreviewed entries).

Sub-pathway: N-formimidoyl-L-glutamate from L-histidine
Step 1 of 3: histidine ammonia-lyase (EC 4.3.1.3). Genes: hutH (HNQ66_003432, A0A7W7YX71)
  L-histidine = trans-urocanate + NH4(+) [RHEA:21232]
Step 2 of 3: urocanate hydratase (EC 4.2.1.49). Genes: HNQ66_000386 (A0A7W7YRJ4), hutU (HNQ66_003430, A0A7W7YXE2)
  4-imidazolone-5-propanoate = trans-urocanate + H2O [RHEA:13101]
Step 3 of 3: imidazolonepropionase (EC 3.5.2.7). Genes: hutI (HNQ66_003433, A0A7W7YX84)
  4-imidazolone-5-propanoate + H2O = N-formimidoyl-L-glutamate [RHEA:23660]
